A KEGG organism pathway
Organism: Candidatus Mycobacterium methanotrophicum (Prokaryotes > Bacteria > Actinomycetota > Mycobacterium)
Derived from the reference map by orthology, which does not show that the pathway is active here.
Only part of this genome's gene assignments is listed here.

## Reaction sequence 1
1) L-Glutamate => N-Acetyl-L-glutamate. Acetyl-CoA + L-Glutamate <=> CoA + N-Acetyl-L-glutamate (R00259, EC 2.3.1.1). Catalysed by glutamate N-acetyltransferase / amino-acid N-acetyltransferase: argJ (M5I08_09980); N-acetylglutamate synthase: M5I08_06080.
2) N-Acetyl-L-glutamate => N-Acetyl-L-glutamate 5-phosphate. ATP + N-Acetyl-L-glutamate <=> ADP + N-Acetyl-L-glutamate 5-phosphate (R02649, EC 2.7.2.8). Catalysed by acetylglutamate kinase: argB (M5I08_09985).
3) N-Acetyl-L-glutamate 5-phosphate => N-Acetyl-L-glutamate 5-semialdehyde. N-Acetyl-L-glutamate 5-semialdehyde + Orthophosphate + NADP+ <=> N-Acetyl-L-glutamate 5-phosphate + NADPH + H+ (R03443, EC 1.2.1.38). Catalysed by N-acetyl-gamma-glutamyl-phosphate reductase: argC (M5I08_09975).
4) N-Acetyl-L-glutamate 5-semialdehyde => N-Acetylornithine. N-Acetylornithine + 2-Oxoglutarate <=> N-Acetyl-L-glutamate 5-semialdehyde + L-Glutamate (R02283, EC 2.6.1.11). Catalysed by acetylornithine/N-succinyldiaminopimelate aminotransferase: M5I08_09990.
5) N-Acetylornithine <=> L-Ornithine. N-Acetylornithine + L-Glutamate <=> L-Ornithine + N-Acetyl-L-glutamate (R02282, EC 2.3.1.35). Catalysed by glutamate N-acetyltransferase / amino-acid N-acetyltransferase: argJ.

## Reaction sequence 2 (genes listed for only part of it)
1) Ammonia => L-Glutamine. ATP + L-Glutamate + Ammonia <=> ADP + Orthophosphate + L-Glutamine (R00253, EC 6.3.1.2). Catalysed by glutamine synthetase: M5I08_11935, M5I08_16400.
2) L-Glutamine => Carbamoyl phosphate. 2 ATP + L-Glutamine + HCO3- + H2O <=> 2 ADP + Orthophosphate + L-Glutamate + Carbamoyl phosphate (R00575, EC 6.3.5.5). Catalysed by carbamoyl-phosphate synthase large subunit: carB (M5I08_12195); carbamoyl-phosphate synthase small subunit: carA (M5I08_12190).
3) Carbamoyl phosphate => L-Citrulline. Carbamoyl phosphate + L-Ornithine <=> Orthophosphate + L-Citrulline (R01398, EC 2.1.3.3). Catalysed by ornithine carbamoyltransferase: argF (M5I08_09995).
4) L-Citrulline => N-(L-Arginino)succinate. Reaction R01954.
5) N-(L-Arginino)succinate => L-Arginine. N-(L-Arginino)succinate <=> Fumarate + L-Arginine (R01086, EC 4.3.2.1). Catalysed by argininosuccinate lyase: argH (M5I08_10010).
6) L-Arginine => CO2 + Ammonia. L-Arginine + 2 H2O <=> L-Ornithine + CO2 + 2 Ammonia (R13308, EC 3.5.3.27). Catalysed by arginine dihydrolase: M5I08_03640.

## Further reactions
* L-Arginine <=> L-Citrulline. L-Arginine + H2O <=> L-Citrulline + Ammonia (R00552, EC 3.5.3.6). Catalysed by arginine deiminase: arcA (M5I08_07545).
* L-Glutamine => Ammonia. L-Glutamine + H2O <=> L-Glutamate + Ammonia (R00256, EC 3.5.1.2, 6.3.5.5). Catalysed by glutaminase: glsA (M5I08_03150); carbamoyl-phosphate synthase large subunit: carB; carbamoyl-phosphate synthase small subunit: carA; phosphoribosylformylglycinamidine synthase subunit PurQ / glutaminase: purQ (M5I08_22345).
* 2-Oxoglutarate => L-Glutamate. L-Alanine + 2-Oxoglutarate <=> Pyruvate + L-Glutamate (R00258, EC 2.6.1.2). Catalysed by alanine-synthesizing transaminase: M5I08_22745.

This pathway is Arginine biosynthesis - Candidatus Mycobacterium methanotrophicum.
KEGG pathway mmeh00220
Class: Metabolism > Amino acid metabolism

## Modules complete in this genome
* Ornithine biosynthesis, glutamate => ornithine (M00028)
* Ornithine-ammonia cycle (M00978)
